ADP-L-glycero-beta-D-manno-heptose biosynthesis in Vibrio genomosp. F6 str. FF-238

Class: Nucleotide-sugar biosynthesis. Proteins placed by automatic annotation (unreviewed entries).

Sub-pathway: ADP-L-glycero-beta-D-manno-heptose from D-glycero-beta-D-manno-heptose 7-phosphate
Step 3 of 4: D-glycero-beta-D-manno-heptose 1-phosphate adenylyltransferase (EC 2.7.7.70); D-glycero-beta-D-manno-heptose-7-phosphate kinase (EC 2.7.1.167). Genes: hldE (A130_01735, A0A1E5D7Z8)
  D-glycero-beta-D-manno-heptose 1-phosphate + ATP + H(+) = ADP-D-glycero-beta-D-manno-heptose + diphosphate [RHEA:27465]
  D-glycero-beta-D-manno-heptose 7-phosphate + ATP = D-glycero-beta-D-manno-heptose 1,7-bisphosphate + ADP + H(+) [RHEA:27473]
